Thiamine diphosphate biosynthesis in Labilibaculum manganireducens

Class: Cofactor biosynthesis. Proteins placed by automatic annotation (unreviewed entries).

Sub-pathway: 4-methyl-5-(2-phosphoethyl)-thiazole from 5-(2-hydroxyethyl)-4-methylthiazole
Step 1 of 1: hydroxyethylthiazole kinase (EC 2.7.1.50). Genes: thiM (BZG01_04710, A0A2N3IDY2)
  5-(2-hydroxyethyl)-4-methylthiazole + ATP = 4-methyl-5-(2-phosphooxyethyl)-thiazole + ADP + H(+) [RHEA:24212]

Sub-pathway: thiamine phosphate from 4-amino-2-methyl-5-diphosphomethylpyrimidine and 4-methyl-5-(2-phosphoethyl)-thiazole
Step 1 of 1: thiamine phosphate synthase (EC 2.5.1.3). Genes: thiE (BZG01_13680, A0A2N3I344)
  4-methyl-5-(2-phosphooxyethyl)-thiazole + 4-amino-2-methyl-5-(diphosphooxymethyl)pyrimidine + H(+) = thiamine phosphate + diphosphate [RHEA:22328]
  2-(2-carboxy-4-methylthiazol-5-yl)ethyl phosphate + 4-amino-2-methyl-5-(diphosphooxymethyl)pyrimidine + 2 H(+) = thiamine phosphate + CO2 + diphosphate [RHEA:47848]
  2-[(2R,5Z)-2-carboxy-4-methylthiazol-5(2H)-ylidene]ethyl phosphate + 4-amino-2-methyl-5-(diphosphooxymethyl)pyrimidine + 2 H(+) = thiamine phosphate + CO2 + diphosphate [RHEA:47844]
Step 1 of 1: thiamine phosphate synthase (EC 2.5.1.3). Genes: thiE (BZG01_04705, A0A2N3IDY5)
  2-[(2R,5Z)-2-carboxy-4-methylthiazol-5(2H)-ylidene]ethyl phosphate + 4-amino-2-methyl-5-(diphosphooxymethyl)pyrimidine + 2 H(+) = thiamine phosphate + CO2 + diphosphate [RHEA:47844]
  4-methyl-5-(2-phosphooxyethyl)-thiazole + 4-amino-2-methyl-5-(diphosphooxymethyl)pyrimidine + H(+) = thiamine phosphate + diphosphate [RHEA:22328]
  2-(2-carboxy-4-methylthiazol-5-yl)ethyl phosphate + 4-amino-2-methyl-5-(diphosphooxymethyl)pyrimidine + 2 H(+) = thiamine phosphate + CO2 + diphosphate [RHEA:47848]

Sub-pathway: thiamine diphosphate from thiamine phosphate
Step 1 of 1: thiamine-phosphate kinase (EC 2.7.4.16). Genes: thiL (BZG01_11035, A0A2N3I7S0)
  thiamine phosphate + ATP = thiamine diphosphate + ADP [RHEA:15913]

Not placed at a step:
Member: phosphomethylpyrimidine synthase (EC 4.1.99.17). Genes: thiC (BZG01_13685, A0A2N3I3A0)
  5-amino-1-(5-phospho-beta-D-ribosyl)imidazole + S-adenosyl-L-methionine = 4-amino-2-methyl-5-(phosphooxymethyl)pyrimidine + CO + 5'-deoxyadenosine + formate + L-methionine + 3 H(+) [RHEA:24840]
Member: aminopyrimidine aminohydrolase (EC 3.5.99.2). Genes: BZG01_04700 (A0A2N3IE04)
  4-amino-5-aminomethyl-2-methylpyrimidine + H2O = 4-amino-5-hydroxymethyl-2-methylpyrimidine + NH4(+) [RHEA:31799]
  thiamine + H2O = 5-(2-hydroxyethyl)-4-methylthiazole + 4-amino-5-hydroxymethyl-2-methylpyrimidine + H(+) [RHEA:17509]
Member: sulfide-dependent adenosine diphosphate thiazole synthase (EC 2.4.2.59). Genes: thi4 (BZG01_13675, A0A2N3I358)
  hydrogen sulfide + glycine + NAD(+) = ADP-5-ethyl-4-methylthiazole-2-carboxylate + nicotinamide + 3 H2O + H(+) [RHEA:55704]
